A KEGG organism pathway
Organism: Paraburkholderia terricola (Prokaryotes > Bacteria > Betaproteobacteria > Paraburkholderia)
Projected from a reference pathway through KEGG orthologs, so not all of it need apply to this organism.
Only part of this genome's gene assignments is listed here.

Reaction sequence 1
Step 1: Palmitoyl-CoA => trans-Hexadec-2-enoyl-CoA. Palmitoyl-CoA + FAD <=> trans-Hexadec-2-enoyl-CoA + FADH2 (R01279, EC 1.3.8.7, 1.3.99.-). Catalysed by acyl-CoA dehydrogenase: CUJ90_05340, CUJ90_23190; acyl-CoA dehydrogenase: CUJ90_10935.
Step 2: trans-Hexadec-2-enoyl-CoA <=> (S)-3-Hydroxyhexadecanoyl-CoA. (S)-3-Hydroxyhexadecanoyl-CoA <=> trans-Hexadec-2-enoyl-CoA + H2O (R04738, EC 4.2.1.17). Catalysed by enoyl-CoA hydratase: CUJ90_15990.
Step 3: (S)-3-Hydroxyhexadecanoyl-CoA <=> 3-Oxopalmitoyl-CoA. (S)-3-Hydroxyhexadecanoyl-CoA + NAD+ <=> 3-Oxopalmitoyl-CoA + NADH + H+ (R04737, EC 1.1.1.35). Catalysed by 3-hydroxyacyl-CoA dehydrogenase: CUJ90_02160, CUJ90_08440.
Step 4: 3-Oxopalmitoyl-CoA <=> Tetradecanoyl-CoA + Acetyl-CoA. Tetradecanoyl-CoA + Acetyl-CoA <=> CoA + 3-Oxopalmitoyl-CoA (R03991, EC 2.3.1.16). Catalysed by acetyl-CoA acyltransferase: CUJ90_02165.
Step 5: Tetradecanoyl-CoA => trans-Tetradec-2-enoyl-CoA. Tetradecanoyl-CoA + FAD <=> trans-Tetradec-2-enoyl-CoA + FADH2 (R03990, EC 1.3.8.7, 1.3.99.-). Catalysed by acyl-CoA dehydrogenase: CUJ90_05340, CUJ90_23190; acyl-CoA dehydrogenase: CUJ90_10935.
Step 6: trans-Tetradec-2-enoyl-CoA <=> (S)-3-Hydroxytetradecanoyl-CoA. (S)-3-Hydroxytetradecanoyl-CoA <=> trans-Tetradec-2-enoyl-CoA + H2O (R04740, EC 4.2.1.17). Catalysed by enoyl-CoA hydratase: CUJ90_15990.
Step 7: (S)-3-Hydroxytetradecanoyl-CoA <=> 3-Oxotetradecanoyl-CoA. (S)-3-Hydroxytetradecanoyl-CoA + NAD+ <=> 3-Oxotetradecanoyl-CoA + NADH (R04739, EC 1.1.1.35). Catalysed by 3-hydroxyacyl-CoA dehydrogenase: CUJ90_02160, CUJ90_08440.
Step 8: 3-Oxotetradecanoyl-CoA <=> Lauroyl-CoA + Acetyl-CoA. Lauroyl-CoA + Acetyl-CoA <=> CoA + 3-Oxotetradecanoyl-CoA (R03858, EC 2.3.1.16). Catalysed by acetyl-CoA acyltransferase: CUJ90_02165.
Step 9: Lauroyl-CoA => 2-trans-Dodecenoyl-CoA. Lauroyl-CoA + FAD <=> 2-trans-Dodecenoyl-CoA + FADH2 (R03857, EC 1.3.8.7, 1.3.99.-). Catalysed by acyl-CoA dehydrogenase: CUJ90_05340, CUJ90_23190; acyl-CoA dehydrogenase: CUJ90_10935.
Step 10: 2-trans-Dodecenoyl-CoA <=> (S)-3-Hydroxydodecanoyl-CoA. (S)-3-Hydroxydodecanoyl-CoA <=> 2-trans-Dodecenoyl-CoA + H2O (R04170, EC 4.2.1.17). Catalysed by enoyl-CoA hydratase: CUJ90_15990.
Step 11: (S)-3-Hydroxydodecanoyl-CoA <=> 3-Oxododecanoyl-CoA. (S)-3-Hydroxydodecanoyl-CoA + NAD+ <=> 3-Oxododecanoyl-CoA + NADH + H+ (R04741, EC 1.1.1.35). Catalysed by 3-hydroxyacyl-CoA dehydrogenase: CUJ90_02160, CUJ90_08440.
Step 12: 3-Oxododecanoyl-CoA <=> Decanoyl-CoA + Acetyl-CoA. Decanoyl-CoA + Acetyl-CoA <=> CoA + 3-Oxododecanoyl-CoA (R04742, EC 2.3.1.16). Catalysed by acetyl-CoA acyltransferase: CUJ90_02165.
Step 13: Decanoyl-CoA => trans-Dec-2-enoyl-CoA. Decanoyl-CoA + FAD <=> trans-Dec-2-enoyl-CoA + FADH2 (R04754, EC 1.3.8.7, 1.3.99.-). Catalysed by acyl-CoA dehydrogenase: CUJ90_05340, CUJ90_23190; acyl-CoA dehydrogenase: CUJ90_10935.
Step 14: trans-Dec-2-enoyl-CoA <=> (S)-Hydroxydecanoyl-CoA. (S)-Hydroxydecanoyl-CoA <=> trans-Dec-2-enoyl-CoA + H2O (R04744, EC 4.2.1.17). Catalysed by enoyl-CoA hydratase: CUJ90_15990.
Step 15: (S)-Hydroxydecanoyl-CoA <=> 3-Oxodecanoyl-CoA. (S)-Hydroxydecanoyl-CoA + NAD+ <=> 3-Oxodecanoyl-CoA + NADH + H+ (R04743, EC 1.1.1.35). Catalysed by 3-hydroxyacyl-CoA dehydrogenase: CUJ90_02160, CUJ90_08440.
Step 16: 3-Oxodecanoyl-CoA <=> Octanoyl-CoA + Acetyl-CoA. Octanoyl-CoA + Acetyl-CoA <=> CoA + 3-Oxodecanoyl-CoA (R03778, EC 2.3.1.16). Catalysed by acetyl-CoA acyltransferase: CUJ90_02165.
Step 17: Octanoyl-CoA => trans-Oct-2-enoyl-CoA. Octanoyl-CoA + FAD <=> trans-Oct-2-enoyl-CoA + FADH2 (R03777, EC 1.3.8.7, 1.3.99.-). Catalysed by acyl-CoA dehydrogenase: CUJ90_05340, CUJ90_23190; acyl-CoA dehydrogenase: CUJ90_10935.
Step 18: trans-Oct-2-enoyl-CoA <=> (S)-3-Hydroxyoctanoyl-CoA. (S)-3-Hydroxyoctanoyl-CoA <=> trans-Oct-2-enoyl-CoA + H2O (R04746, EC 4.2.1.17). Catalysed by enoyl-CoA hydratase: CUJ90_15990.
Step 19: (S)-3-Hydroxyoctanoyl-CoA <=> 3-Oxooctanoyl-CoA. (S)-3-Hydroxyoctanoyl-CoA + NAD+ <=> 3-Oxooctanoyl-CoA + NADH + H+ (R04745, EC 1.1.1.35). Catalysed by 3-hydroxyacyl-CoA dehydrogenase: CUJ90_02160, CUJ90_08440.
Step 20: 3-Oxooctanoyl-CoA <=> Hexanoyl-CoA + Acetyl-CoA. Hexanoyl-CoA + Acetyl-CoA <=> CoA + 3-Oxooctanoyl-CoA (R04747, EC 2.3.1.16). Catalysed by acetyl-CoA acyltransferase: CUJ90_02165.
Step 21: Hexanoyl-CoA => trans-Hex-2-enoyl-CoA. Hexanoyl-CoA + FAD <=> trans-Hex-2-enoyl-CoA + FADH2 (R04751, EC 1.3.8.1, 1.3.8.7, 1.3.99.-). Catalysed by butyryl-CoA dehydrogenase: CUJ90_01155; acyl-CoA dehydrogenase: CUJ90_05340, CUJ90_23190; acyl-CoA dehydrogenase: CUJ90_10935.
Step 22: trans-Hex-2-enoyl-CoA <=> (S)-Hydroxyhexanoyl-CoA. (S)-Hydroxyhexanoyl-CoA <=> trans-Hex-2-enoyl-CoA + H2O (R04749, EC 4.2.1.17). Catalysed by enoyl-CoA hydratase: CUJ90_15990.
Step 23: (S)-Hydroxyhexanoyl-CoA <=> 3-Oxohexanoyl-CoA. (S)-Hydroxyhexanoyl-CoA + NAD+ <=> 3-Oxohexanoyl-CoA + NADH + H+ (R04748, EC 1.1.1.35). Catalysed by 3-hydroxyacyl-CoA dehydrogenase: CUJ90_02160, CUJ90_08440.
Step 24: 3-Oxohexanoyl-CoA <=> Butanoyl-CoA + Acetyl-CoA. Acetyl-CoA + Butanoyl-CoA <=> CoA + 3-Oxohexanoyl-CoA (R01177, EC 2.3.1.16, 2.3.1.9). Catalysed by acetyl-CoA C-acetyltransferase: CUJ90_01165, CUJ90_07835, CUJ90_07860, CUJ90_08445, CUJ90_10950, CUJ90_25490; acetyl-CoA acyltransferase: CUJ90_02165.
Step 25: Butanoyl-CoA => Crotonoyl-CoA. Butanoyl-CoA + FAD <=> FADH2 + Crotonoyl-CoA (R01175, EC 1.3.8.1, 1.3.8.7, 1.3.99.-). Catalysed by butyryl-CoA dehydrogenase: CUJ90_01155; acyl-CoA dehydrogenase: CUJ90_05340, CUJ90_23190; acyl-CoA dehydrogenase: CUJ90_10935.
Step 26: Crotonoyl-CoA <=> (S)-3-Hydroxybutanoyl-CoA. (S)-3-Hydroxybutanoyl-CoA <=> Crotonoyl-CoA + H2O (R03026, EC 4.2.1.17). Catalysed by enoyl-CoA hydratase: CUJ90_15990.
Step 27: (S)-3-Hydroxybutanoyl-CoA <=> Acetoacetyl-CoA. (S)-3-Hydroxybutanoyl-CoA + NAD+ <=> Acetoacetyl-CoA + NADH + H+ (R01975, EC 1.1.1.35). Catalysed by 3-hydroxyacyl-CoA dehydrogenase: CUJ90_02160, CUJ90_08440.
Step 28: Acetoacetyl-CoA <=> Acetyl-CoA. 2 Acetyl-CoA <=> CoA + Acetoacetyl-CoA (R00238, EC 2.3.1.16, 2.3.1.9). Catalysed by acetyl-CoA C-acetyltransferase: CUJ90_01165, CUJ90_07835, CUJ90_07860, CUJ90_08445, CUJ90_10950, CUJ90_25490; acetyl-CoA acyltransferase: CUJ90_02165.

Further reactions
- Hexadecanoic acid <=> Palmitoyl-CoA. ATP + Hexadecanoic acid + CoA <=> AMP + Palmitoyl-CoA + Diphosphate (R01280, EC 6.2.1.3). Catalysed by long-chain-fatty-acid---CoA ligase: CUJ90_10955, CUJ90_14635, CUJ90_15950, CUJ90_20715.
- Glutaryl-CoA => Crotonoyl-CoA. Glutaryl-CoA + FAD <=> FADH2 + Crotonoyl-CoA + CO2 (R02487, EC 1.3.8.6). Catalysed by glutaryl-CoA dehydrogenase: CUJ90_02740, CUJ90_05785.
- Primary alcohol <=> Aldehyde. Primary alcohol + NAD+ <=> Aldehyde + NADH + H+ (R00623, EC 1.1.1.1). Catalysed by S-(hydroxymethyl)glutathione dehydrogenase / alcohol dehydrogenase: CUJ90_14835, CUJ90_19560; alcohol dehydrogenase, propanol-preferring: CUJ90_08915, CUJ90_09000.
- Aldehyde <=> Fatty acid. Aldehyde + NAD+ + H2O <=> Fatty acid + NADH + H+ (R00631, EC 1.2.1.3). Catalysed by aldehyde dehydrogenase (NAD+): CUJ90_04075, CUJ90_09805, CUJ90_26200, CUJ90_26600, CUJ90_30730.
- Oxidized rubredoxin => Reduced rubredoxin. 2 Reduced rubredoxin + NAD+ + H+ <=> 2 Oxidized rubredoxin + NADH (R02000, EC 1.18.1.3). Catalysed by 3-phenylpropionate/trans-cinnamate dioxygenase ferredoxin reductase component: CUJ90_23460, CUJ90_25210.

This pathway is Fatty acid degradation - Paraburkholderia terricola.
KEGG pathway pts00071
Class: Metabolism > Lipid metabolism

Modules complete in this genome
- beta-Oxidation, acyl-CoA synthesis (M00086)
- beta-Oxidation (M00087)
